Organism: Schizosaccharomyces octosporus yFS286. Proteins placed by automatic annotation (unreviewed entries).

Sub-pathway: L-glutamate 5-semialdehyde from L-glutamate
Step 2 of 2: glutamate-5-semialdehyde dehydrogenase (EC 1.2.1.41). Genes: SOCG_02140 (S9Q3L5)
  L-glutamate 5-semialdehyde + phosphate + NADP(+) = L-glutamyl 5-phosphate + NADPH + H(+) [RHEA:19541]

Sub-pathway: L-glutamate 5-semialdehyde from L-ornithine
Step 1 of 1: ornithine aminotransferase (EC 2.6.1.13). Genes: SOCG_01371 (S9PUI7)
  a 2-oxocarboxylate + L-ornithine = L-glutamate 5-semialdehyde + an L-alpha-amino acid [RHEA:13877]

Sub-pathway: L-proline from L-glutamate 5-semialdehyde
Step 1 of 1: pyrroline-5-carboxylate reductase (EC 1.5.1.2). Genes: SOCG_00936 (S9PVQ7)
  L-proline + NADP(+) = (S)-1-pyrroline-5-carboxylate + NADPH + 2 H(+) [RHEA:14109]

Pathway: L-proline biosynthesis (amino-acid biosynthesis) in Schizosaccharomyces octosporus yFS286.
